Galactose metabolism - Stanieria cyanosphaera
KEGG pathway scs00052
Organism: Stanieria cyanosphaera (Prokaryotes > Bacteria > Cyanobacteriota > Stanieria)
The steps and any description are KEGG's general ones. This genome's genes are matched to them by orthology.
Class: Metabolism > Carbohydrate metabolism

## Galactose degradation, Leloir pathway, galactose => alpha-D-glucose-1P (module M00632, partly present)
Step 1: D-Galactose => alpha-D-Galactose. Reaction R10619. No gene is listed for this step.
Step 2: alpha-D-Galactose => alpha-D-Galactose 1-phosphate. ATP + alpha-D-Galactose <=> ADP + alpha-D-Galactose 1-phosphate (R01092, EC 2.7.1.6). Catalysed by galactokinase: Sta7437_3654.
Step 3: alpha-D-Galactose 1-phosphate + UDP-glucose <=> UDP-alpha-D-galactose + D-Glucose 1-phosphate. Reaction R00955. No gene is listed for this step.
Step 4: UDP-alpha-D-galactose <=> UDP-glucose. UDP-glucose <=> UDP-alpha-D-galactose (R00291, EC 5.1.3.2). Catalysed by UDP-glucose 4-epimerase: Sta7437_0547, Sta7437_0630, Sta7437_1367.

## Further reactions
* D-Tagatose 6-phosphate <=> D-Tagatose 1,6-bisphosphate. D-Tagatose 6-phosphate + ATP <=> D-Tagatose 1,6-bisphosphate + ADP (R03236, EC 2.7.1.11). Catalysed by ATP-dependent phosphofructokinase / diphosphate-dependent phosphofructokinase: Sta7437_0554.
* alpha-D-Glucose <=> alpha-D-Glucose 6-phosphate. ATP + alpha-D-Glucose <=> ADP + alpha-D-Glucose 6-phosphate (R01786, EC 2.7.1.2). Catalysed by glucokinase: Sta7437_0965; glucokinase: Sta7437_4492.
* D-Glucose 1-phosphate <=> UDP-glucose. UTP + D-Glucose 1-phosphate <=> Diphosphate + UDP-glucose (R00289, EC 2.7.7.9). Catalysed by UTP--glucose-1-phosphate uridylyltransferase: Sta7437_0511.
* D-Glucose 1-phosphate <=> alpha-D-Glucose 6-phosphate (R00959, EC 5.4.2.2). Catalysed by phosphoglucomutase: Sta7437_0621.
